KBase model GCF_001077715.1: Glyoxylate and dicarboxylate metabolism
Organism: Candidatus Coxiella mudrowiae
4 reactions and 1 gene.
The model file names no subsystems; reactions are grouped by the subsystem or pathway that their identifiers have in BiGG, VMH, KEGG or MetaCyc, so a group may be only a fragment of its pathway.

reaction | equation | compartment | EC | gene rule | PMID
rxn00328_c0: 4-hydroxy-2-oxoglutarate glyoxylate-lyase (pyruvate-forming) | 4-Hydroxy-2-oxoglutarate ⇌ Pyruvate + Glyoxalate | cytosol | 4.1.3.16, 4.1.3.42 | CleRt_RS06030 | -
rxn00979_c0: glycolaldehyde:NAD+ oxidoreductase | H2O + NAD + Glycolaldehyde → NADH + 2 H+ + Glycolate | cytosol | 1.2.1.21 | - | -
rxn00908_c0: glycine synthase | NADH + CO2 + NH3 + 5-10-Methylenetetrahydrofolate → NAD + Glycine + Tetrahydrofolate | cytosol | 1.4.4.2, 1.8.1.4, 2.1.2.10 | - | -
rxn00336_c0: isocitrate glyoxylate-lyase (succinate-forming) | Isocitrate → Succinate + Glyoxalate | cytosol | 4.1.3.1 | - | -